Organism: Siminovitchia fortis. Proteins placed by automatic annotation (unreviewed entries).

Sub-pathway: IMP from 5-formamido-1-(5-phospho-D-ribosyl)imidazole-4-carboxamide
Step 1 of 1: IMP cyclohydrolase (EC 3.5.4.10); phosphoribosylaminoimidazolecarboxamide formyltransferase (EC 2.1.2.3). Genes: purH (D4N35_015115, A0A443ILH2)
  IMP + H2O = 5-formamido-1-(5-phospho-D-ribosyl)imidazole-4-carboxamide [RHEA:18445]
  (6R)-10-formyltetrahydrofolate + 5-amino-1-(5-phospho-beta-D-ribosyl)imidazole-4-carboxamide = 5-formamido-1-(5-phospho-D-ribosyl)imidazole-4-carboxamide + (6S)-5,6,7,8-tetrahydrofolate [RHEA:22192]

Sub-pathway: N(1)-(5-phospho-D-ribosyl)glycinamide from 5-phospho-alpha-D-ribose 1-diphosphate
Step 1 of 2: amidophosphoribosyltransferase (EC 2.4.2.14). Genes: purF (D4N35_015100, A0A443IL08)
  5-phospho-beta-D-ribosylamine + L-glutamate + diphosphate = 5-phospho-alpha-D-ribose 1-diphosphate + L-glutamine + H2O [RHEA:14905]
Step 2 of 2: phosphoribosylamine--glycine ligase (EC 6.3.4.13). Genes: purD (D4N35_015120, A0A443ILA6)
  5-phospho-beta-D-ribosylamine + glycine + ATP = N(1)-(5-phospho-beta-D-ribosyl)glycinamide + ADP + phosphate + H(+) [RHEA:17453]

Sub-pathway: N(2)-formyl-N(1)-(5-phospho-D-ribosyl)glycinamide from N(1)-(5-phospho-D-ribosyl)glycinamide (10-formyl THF route)
Step 1 of 1: phosphoribosylglycinamide formyltransferase 1 (EC 2.1.2.2). Genes: purN (D4N35_015110, A0A443ILG5)
  N(1)-(5-phospho-beta-D-ribosyl)glycinamide + (6R)-10-formyltetrahydrofolate = N(2)-formyl-N(1)-(5-phospho-beta-D-ribosyl)glycinamide + (6S)-5,6,7,8-tetrahydrofolate + H(+) [RHEA:15053]

Sub-pathway: 5-amino-1-(5-phospho-D-ribosyl)imidazole from N(2)-formyl-N(1)-(5-phospho-D-ribosyl)glycinamide
Step 1 of 2: phosphoribosylformylglycinamidine synthase (EC 6.3.5.3). Genes: purS (D4N35_015085, A0A443IKT7), purL (D4N35_015095, A0A443IKZ5)
  N(2)-formyl-N(1)-(5-phospho-beta-D-ribosyl)glycinamide + L-glutamine + ATP + H2O = 2-formamido-N(1)-(5-O-phospho-beta-D-ribosyl)acetamidine + L-glutamate + ADP + phosphate + H(+) [RHEA:17129]
Step 1 of 2: phosphoribosylformylglycinamidine synthase (EC 6.3.5.3); glutaminase (EC 3.5.1.2). Genes: purQ (D4N35_015090, A0A443ILL4)
  N(2)-formyl-N(1)-(5-phospho-beta-D-ribosyl)glycinamide + L-glutamine + ATP + H2O = 2-formamido-N(1)-(5-O-phospho-beta-D-ribosyl)acetamidine + L-glutamate + ADP + phosphate + H(+) [RHEA:17129]
  L-glutamine + H2O = L-glutamate + NH4(+) [RHEA:15889]
Step 2 of 2: phosphoribosylformylglycinamidine cyclo-ligase (EC 6.3.3.1). Genes: purM (D4N35_015105, A0A443ILA0)
  2-formamido-N(1)-(5-O-phospho-beta-D-ribosyl)acetamidine + ATP = 5-amino-1-(5-phospho-beta-D-ribosyl)imidazole + ADP + phosphate + H(+) [RHEA:23032]

Sub-pathway: 5-amino-1-(5-phospho-D-ribosyl)imidazole-4-carboxylate from 5-amino-1-(5-phospho-D-ribosyl)imidazole (N5-CAIR route)
Step 1 of 2: 5-(carboxyamino)imidazole ribonucleotide synthase (EC 6.3.4.18). Genes: purK (D4N35_015075, A0A443ILC8)
  5-amino-1-(5-phospho-beta-D-ribosyl)imidazole + hydrogencarbonate + ATP = 5-carboxyamino-1-(5-phospho-D-ribosyl)imidazole + ADP + phosphate + 2 H(+) [RHEA:19317]
Step 2 of 2: 5-(carboxyamino)imidazole ribonucleotide mutase (EC 5.4.99.18). Genes: purE (D4N35_015070, A0A443IL94)
  5-carboxyamino-1-(5-phospho-D-ribosyl)imidazole + H(+) = 5-amino-1-(5-phospho-D-ribosyl)imidazole-4-carboxylate [RHEA:13193]

Sub-pathway: 5-amino-1-(5-phospho-D-ribosyl)imidazole-4-carboxamide from 5-amino-1-(5-phospho-D-ribosyl)imidazole-4-carboxylate
Step 1 of 2: phosphoribosylaminoimidazolesuccinocarboxamide synthase (EC 6.3.2.6). Genes: purC (D4N35_006660, A0A443IWW1)
  5-amino-1-(5-phospho-D-ribosyl)imidazole-4-carboxylate + L-aspartate + ATP = (2S)-2-[5-amino-1-(5-phospho-beta-D-ribosyl)imidazole-4-carboxamido]succinate + ADP + phosphate + 2 H(+) [RHEA:22628]
Step 2 of 2: adenylosuccinate lyase (EC 4.3.2.2). Genes: purB (D4N35_015080, A0A443IKT0)
  (2S)-2-[5-amino-1-(5-phospho-beta-D-ribosyl)imidazole-4-carboxamido]succinate = 5-amino-1-(5-phospho-beta-D-ribosyl)imidazole-4-carboxamide + fumarate [RHEA:23920]
  N(6)-(1,2-dicarboxyethyl)-AMP = fumarate + AMP [RHEA:16853]

Sub-pathway: formate from 10-formyl-5,6,7,8-tetrahydrofolate
Step 1 of 1: formyltetrahydrofolate deformylase (EC 3.5.1.10). Genes: purU (D4N35_015215, A0A443IKV0)
  (6R)-10-formyltetrahydrofolate + H2O = (6S)-5,6,7,8-tetrahydrofolate + formate + H(+) [RHEA:19833]

Pathway: IMP biosynthesis via de novo pathway (purine metabolism) in Siminovitchia fortis.
